Spermidine biosynthesis in Acetivibrio straminisolvens JCM 21531

Class: Amine and polyamine biosynthesis. Proteins placed by automatic annotation (unreviewed entries).

Sub-pathway: spermidine from putrescine
Step 1 of 1: spermidine synthase (EC 2.5.1.16). Genes: speE (JCM21531_2548, W4V796)
  S-adenosyl 3-(methylsulfanyl)propylamine + putrescine = S-methyl-5'-thioadenosine + spermidine + H(+) [RHEA:12721]
